L-tryptophan degradation via kynurenine pathway in Pelagerythrobacter aerophilus

Class: Amino-acid degradation. Proteins placed by automatic annotation (unreviewed entries).

Sub-pathway: L-kynurenine from L-tryptophan
Step 1 of 2: tryptophan 2,3-dioxygenase (EC 1.13.11.11). Genes: kynA (D2V04_10745, A0A418NH77)
  L-tryptophan + O2 = N-formyl-L-kynurenine [RHEA:24536]
